EMBL GEMs Hydrogenimonas thermophila EP1 55 1: genome-scale metabolic model of Hydrogenimonas thermophila EP1 55 1
Built automatically with CarveMe from the RefSeq genome (Machado et al. 2018, PMID 30192979).

The model has 1021 reactions, 811 metabolites and 506 genes. Metabolites by compartment: cytosol 599, periplasm 114, extracellular space 98.
The model file names no subsystems; reactions are grouped by the subsystem or pathway that their identifiers have in BiGG, VMH, KEGG or MetaCyc, so a group may be only a fragment of its pathway.

Subsystems (reactions, genes):
- Cofactor and Prosthetic Group Biosynthesis: 102, 78
- Exchange and demand reactions: 102, 0
- Transport, Inner Membrane: 65, 14
- Nucleotide Salvage Pathway: 56, 38
- Transport, Outer Membrane Porin: 54, 3
- Glycerophospholipid metabolism: 47, 6
- Cell Envelope Biosynthesis: 44, 27
- Transport: 38, 22
- Lipopolysaccharide Biosynthesis / Recycling: 32, 18
- Membrane Lipid Metabolism: 31, 11
- Alternate Carbon Metabolism: 30, 29
- Arginine and proline metabolism: 26, 19
- Inorganic Ion Transport and Metabolism: 26, 22
- Transport, extracellular: 20, 11
- Tyrosine, Tryptophan, and Phenylalanine Metabolism: 19, 21
- Purine and Pyrimidine Biosynthesis: 18, 17
- Methionine Metabolism: 18, 13
- Glycolysis / Gluconeogenesis: 17, 19
- Valine, leucine, and isoleucine metabolism: 15, 10
- Transport, Outer Membrane: 13, 3
- Amino acids and related molecules: 13, 10
- Threonine and Lysine Metabolism: 12, 15
- Cysteine Metabolism: 11, 20
- Oxidative Phosphorylation: 10, 8
- Vitamins and Cofactor Biosynthesis: 9, 6
- Nitrogen metabolism: 9, 11
- Histidine metabolism: 9, 10
- Citric Acid Cycle: 8, 10
- Murein Recycling: 8, 8
- Folate Metabolism: 8, 6
- Glycine and Serine Metabolism: 7, 8
- Pentose phosphate pathway: 7, 5
- Pyruvate metabolism: 6, 5
- Reactions with no subsystem: 6, 3
- Energy Metabolism: 6, 2
- Murein Biosynthesis: 6, 3
- Alanine and Aspartate Metabolism: 5, 5
- Fatty Acid Metabolism: 5, 0
- Glutamate metabolism: 5, 6
- Anaplerotic Reactions: 5, 4
- NAD Metabolism: 5, 2
- Sulfur metabolism: 4, 1
- Riboflavin metabolism: 3, 3
- Lysine biosynthesis: 3, 2
- Methylglyoxal Metabolism: 3, 2
- Aromatic Compound degradation: 3, 1
- Amino Acid Metabolism: 3, 3
- Folate biosynthesis: 3, 2
- Fatty acid activation: 3, 2
- Central Metabolism: 3, 4
- Coenzymes and prosthetic groups: 3, 2
- PHAs Metabolism: 2, 0
- Nucleotides: 2, 3
- Glycerolipid metabolism: 2, 2
- 1 2 Propanediol Catabolism: 2, 0
- Respiratory chain: 2, 8
- Glycerolipid Synthesis: 2, 1
- Nucleotide Metabolism: 2, 1
- Glyoxylate and dicarboxylate metabolism: 2, 2
- Nitrite metabolism: 2, 2
- Membrane bioenergetics: 2, 2
- Biomass and maintenance functions: 2, 2
- Respiration: 2, 1
- Thiamine metabolism: 1, 1
- IMP Biosynthesis: 1, 1
- Redox Metabolism: 1, 1
- Carbohydrates and related molecules: 1, 1
- Phenylalanine, tyrosine and tryptophan biosynthesis: 1, 2
- Starch and sucrose metabolism: 1, 0
- Fatty acid synthesis: 1, 4
- ROS Detoxification: 1, 1
- Secondary transporters: 1, 0
- Glycine, serine and threonine metabolism: 1, 0
- Pyrimidine metabolism: 1, 1
- UTP/CTP de novo Synthesis: 1, 1
- Fatty Acid Degradation: 1, 2
- Wood Ljungadhl Pathway: 1, 1
- Membrane Metabolism: 1, 0
- Glyoxylate Metabolism: 1, 0
- Calvin cycle/Pentose phosphate pathway: 1, 0
- Other Amino Acid Metabolism: 1, 0
- Butanoate metabolism: 1, 2
- Fructose and mannose metabolism: 1, 1
- Polyprenyl Metabolism: 1, 1
- Nitrate Reduction Pathway: 1, 0
- Glutathione metabolism: 1, 1
- TCA cycle: 1, 2
- Glycolysis: 1, 4
- Nucleotides and nucleic acids: 1, 3
- Raffinose Metabolism: 1, 1
- Pentose and glucuronate interconversions: 1, 0
- Glycogen and sucrose metabolism: 1, 1
- SUCC transport: 1, 1
- Cofactor and Prosthetic Group Metabolism: 1, 2
- Nucleotide interconversion: 1, 1
- Aromatic Compounds Degradation, Toluene Pathway: 1, 0

Biomass reaction Biomass reaction: 0.000215957 10-Formyltetrahydrofolate + 0.497466 L-Alanine + 0.000215957 S-Adenosyl-L-methionine + 0.286451 L-Arginine + 0.233442 L-Asparagine + 0.233442 L-Aspartate + 52.4155 ATP + 0.00504062 Calcium + 0.00504062 Chloride + 0.000557809 Coenzyme A + 9.68419e-05 Co2+ + 0.129292 CTP + 0.000686609 Cu2+ + 0.0886878 L-Cysteine + 0.0253397 DATP + 0.0261638 DCTP + 0.0261638 DGTP + 0.0253397 DTTP + 0.000215957 Flavin adenine dinucleotide oxidized + 0.00650293 Fe2+ + 0.00756142 Fe3+ + 0.254849 L-Glutamine + 0.254849 L-Glutamate + 0.59329 Glycine + 0.208303 GTP + 47.0666 H2O + 0.0917461 L-Histidine + 0.281354 L-Isoleucine + 0.189029 Potassium + 0.436303 L-Leucine + 0.332324 L-Lysine + 0.148832 L-Methionine + 0.00840103 Magnesium + 0.000215957 5,10-Methylenetetrahydrofolate + 0.000669178 Mn2+ + 9.68419e-05 Menaquinol 8 + 0.00177318 Nicotinamide adenine dinucleotide + 0.000432883 Nicotinamide adenine dinucleotide phosphate + 0.179414 L-Phenylalanine + 0.214074 L-Proline + 0.000215957 Pyridoxal 5'-phosphate + 0.000215957 Riboflavin + 0.208977 L-Serine + 0.004201 Sulfate + 0.000215957 5,6,7,8-Tetrahydrofolate + 0.000215957 Thiamine diphosphate + 0.245675 L-Threonine + 0.0550478 L-Tryptophan + 0.133541 L-Tyrosine + 0.0968419 Undecaprenyl-diphospho-N-acetylmuramoyl-(N-acetylglucosamine)-L-ala-D-glu-meso-2,6-diaminopimeloyl-D-ala-D-ala + 0.139553 UTP + 0.409798 L-Valine + 0.000330231 Zinc => 52.2462 ADP + 52.2462 H+ + 52.242 Phosphate + 0.749462 Diphosphate